Urea cycle in Cladophialophora immunda

Class: Nitrogen metabolism. Proteins placed by automatic annotation (unreviewed entries).

Sub-pathway: L-ornithine and urea from L-arginine
Step 1 of 1: arginase (EC 3.5.3.1). Genes: PV07_07931 (A0A0D2ASV8)
  L-arginine + H2O = urea + L-ornithine [RHEA:20569]
